Organism: Allium sativum
Source: MapMan bin assignment (PLAZA 5.0)

Genes assigned to this bin (2):
- Asa7G03572
- Asa7G02616

MapMan bin: RNA processing > pre-mRNA splicing > U6-associated LSm accessory ribonucleoprotein complex > component LSm1
Identifier: 16.2.3.1
Parent bin: RNA processing > pre-mRNA splicing > U6-associated LSm accessory ribonucleoprotein complex
